Clusters of the STRING functional association network
Organism: Vibrio harveyi

Mixed, incl. Sigma-70, region 4, and ChrR Cupin-like domain: AMF97280.1, AMF99389.1, AMF97281.1, AMF97282.1, AMF99061.1, AMF99062.1, AMF99063.1, AMF99064.1, AMF99065.1, AMF99066.1, AMF99067.1, AMF99068.1, SigZ
Mixed, incl. SnoaL-like domain, and Methyltransferase domain: AMF99061.1, AMF99062.1, AMF99063.1, AMF99064.1, AMF99065.1, AMF99068.1
Sigma-70, region 4, and ChrR Cupin-like domain: AMF97280.1, AMF99389.1, AMF97281.1, AMF97282.1, SigZ
RNA helicase, DEAD-box type, Q motif, and NUDIX hydrolase: AMF96769.1, rppH, AMF99492.1, AMG00751.1, nnrE
Mixed, incl. Cryptochrome/DNA photolyase, FAD-binding domain-like superfamily, and Response to host: AMF99656.1, cry2, AMF99658.1, AMF99739.1, cry, AMG01404.1, csgA
Mixed, incl. Response to light stimulus, and L,D-transpeptidase catalytic domain-like: AMG01380.1, phrA, AMF99495.1, AMF99496.1, AMF99498.1, AMF99499.1, AMF99500.1
Mixed, incl. Peptidase M48, and LTXXQ motif family protein: AMF96399.1, AMF97257.1, cpxP, htpX, AMG00596.1, AMG00597.1
Mixed, incl. Lipid-binding, and Phosphoglycerate mutase activity: AMG00881.1, AMG00882.1, AMG00883.1, AMG00884.1, AMG00885.1
Mixed, incl. Nitrite and sulphite reductase 4Fe-4S domain containing protein, and Homeodomain-like domain: AMG00023.1, AMG00024.1, AMG01399.1, cfa, asrC, asrB, asrA
Mixed, incl. Band 7 domain, and NfeD-like, C-terminal domain: AMF96818.1, AMF97718.1, AMF98657.1, qmcA, AMF98660.1, AMF98661.1, AMF98662.1, AMF98663.1, AMF98664.1, AMF98665.1, AMF98666.1, yfcE, AMF99994.1, AMF99995.1, AMF99996.1, AMG00778.1, AMG00781.1, AMG00782.1, AMG00783.1, AMG00924.1, AMG01084.1, AMG01085.1, AMG01097.1
Mixed, incl. Band 7 domain, and NfeD-like, C-terminal domain: AMF97718.1, AMF98657.1, qmcA, AMF98660.1, AMF98661.1, AMF98662.1, AMF98663.1, AMF98664.1, AMF98665.1, AMF98666.1, yfcE, AMG00924.1, AMG01084.1, AMG01085.1
Mixed, incl. Protein of unknown function (DUF1538), and Nitrogen regulatory protein P-II: AMF98660.1, AMF98661.1, AMF98662.1, AMF98663.1, AMF98664.1, AMF98665.1
Band 7 domain, and NfeD-like, C-terminal domain: AMF97718.1, AMF98657.1, qmcA, AMG00924.1, AMG01084.1, AMG01085.1
Mixed, incl. tRNA processing, and THUMP domain: AMF96373.1, uup, AMF96375.1, rlmL, yebU, dusC, mnmC, AMF97219.1, tilS, rnhB, rsmE, trmL, prmA, dusB, AMF97757.1, trmA, typA, trmJ, thiI
Mixed, incl. Lipase, GDSL, active site, and WD40-like Beta Propeller Repeat: AMF96818.1, AMF99995.1, AMG00778.1, AMG00781.1, AMG00782.1, AMG00783.1, AMG01097.1
Mixed, incl. DUS-like, FMN-binding domain, and tRNA methyltransferase activity: yebU, dusC, mnmC, rsmE, trmL, prmA, dusB, AMF97757.1, trmA, thiI
Mostly uncharacterized, incl. Phospholipid/glycerol acyltransferase, and Aminopeptidase activity: AMF96529.1, AMF96535.1, AMF96622.1, AMF96625.1, yiaD, AMF96628.1, AMF96629.1, AMF97297.1, AMF99400.1, yihG, AMF97921.1, AMF98044.1, AMF98194.1, AMF98195.1, AMF98197.1, AMF98264.1, AMF98265.1, AMF98266.1, AMF98267.1, AMF98487.1, AMF98488.1, AMF98489.1, rluF, smrA, AMF98691.1, AMF98692.1, AMF98693.1, AMF98823.1, tesB, ybaY, AMF99318.1, AMF99769.1, AMF99909.1, AMF99932.1, AMG00201.1, AMG00409.1, AMG00410.1, AMG00491.1, AMG00492.1, pepT, AMG00550.1, AMG00551.1, AMG00593.1, AMG00594.1, AMG01439.1, AMG00764.1, AMG01069.1, AMG01070.1, AMG01071.1, AMG01072.1, AMG01073.1, AMG01074.1, AMG01075.1
Mostly uncharacterized, incl. Aminopeptidase activity, and Sucrose-6F-phosphate phosphohydrolase: AMF96529.1, AMF96535.1, AMF99400.1, AMF98044.1, AMF98194.1, AMF98195.1, AMF98197.1, AMF98264.1, AMF98265.1, AMF98266.1, AMF98267.1, AMF98487.1, AMF98488.1, AMF98489.1, rluF, smrA, AMF98691.1, AMF98692.1, AMF98693.1, AMF99318.1, AMF99769.1, AMF99909.1, AMF99932.1, AMG00201.1, AMG00409.1, AMG00410.1, AMG00491.1, AMG00492.1, pepT, AMG00550.1, AMG00551.1, AMG00593.1, AMG00594.1, AMG01439.1, AMG00764.1, AMG01073.1, AMG01074.1, AMG01075.1
Mixed, incl. SNARE associated Golgi protein, and Mechanosensitive ion channel activity: AMF99400.1, AMF98044.1, AMF98194.1, AMF98195.1, AMF98197.1, AMF98487.1, AMF98488.1, AMF98489.1, AMF99909.1, AMF99932.1, AMG00201.1, AMG01439.1, AMG00764.1, AMG01073.1, AMG01074.1, AMG01075.1
Mixed, incl. Mechanosensitive ion channel activity, and Protein YjdM, N-terminal: AMF99400.1, AMF98044.1, AMF99909.1, AMG00201.1, AMG01439.1, AMG00764.1
Mixed, incl. THUMP domain, and Putative methyltransferase: yebU, rsmE, prmA, trmA, thiI
Mixed, incl. SNARE associated Golgi protein, and FUSC-like inner membrane protein yccS: AMF98487.1, AMF98488.1, AMF98489.1, AMG01073.1, AMG01074.1, AMG01075.1
Mixed, incl. Sucrose-6F-phosphate phosphohydrolase, and Peptide catabolic process: AMF96529.1, AMF96535.1, rluF, smrA, AMF98691.1, AMF98692.1, AMF98693.1, AMF99318.1, AMF99769.1, AMG00409.1, AMG00410.1, AMG00491.1, AMG00492.1, pepT, AMG00550.1, AMG00551.1, AMG00593.1, AMG00594.1
Mixed, incl. Aminopeptidase P, and Flap endonuclease activity: AMF96529.1, AMF96535.1, AMF98691.1, AMF98692.1, AMF98693.1, AMG00593.1, AMG00594.1
Mixed, incl. Sucrose-6F-phosphate phosphohydrolase, and Smr domain: rluF, smrA, AMF99318.1, AMF99769.1, AMG00409.1, AMG00410.1, AMG00550.1, AMG00551.1
Mixed, incl. Transposase activity, and Type III secretion system lipoprotein chaperone (YscW): AMF96622.1, AMF96625.1, yiaD, AMF96628.1, AMF96629.1, AMF97297.1, yihG, AMF97921.1, AMF98823.1, tesB, ybaY, AMG01069.1, AMG01070.1, AMG01071.1, AMG01072.1
Mixed, incl. Type III secretion system lipoprotein chaperone (YscW), and Response to X-ray: AMF96629.1, AMF97297.1, yihG, AMF97921.1, AMF98823.1, tesB, ybaY
Mixed, incl. Aldehyde dehydrogenase [NAD(P)+] activity, and BCCT transporter family: ectC, ectB, EctA, AMF96482.1, maiA, AMF96525.1, AMF96526.1, hppD, AMF96549.1, AMF96552.1, prpA, aldH, AMF96555.1, AMF96556.1, AMF96786.1, AMF96787.1, NhaC, gabD, rraA, AMF99016.1, AMF99017.1, AMG00160.1, AMG00306.1, AMG00541.1, phhA, AMG00543.1, AMG00697.1, AMG01009.1, AMG01010.1, AMG01011.1, AMG01012.1, AMG01013.1, AMG01014.1, AMG01015.1, betA, betB, betI, AMG01160.1, AMG01307.1
Mixed, incl. Aldehyde dehydrogenase [NAD(P)+] activity, and BCCT transporter family: ectC, ectB, EctA, AMF96482.1, AMF96549.1, AMF96552.1, prpA, aldH, AMF96555.1, AMF96556.1, AMF96786.1, AMF96787.1, NhaC, gabD, rraA, AMG00160.1, AMG00306.1, AMG00697.1, AMG01009.1, AMG01010.1, AMG01011.1, AMG01012.1, AMG01013.1, AMG01014.1, AMG01015.1, betA, betB, betI, AMG01307.1
Mixed, incl. BCCT transporter family, and Ectoine biosynthetic process: ectC, ectB, EctA, AMF96482.1, AMF96786.1, AMF96787.1, NhaC, AMG00306.1, betA, betB, betI, AMG01307.1
Choline metabolic process, and BCCT transporter family: AMF96786.1, AMG00306.1, betA, betB, betI
Ectoine biosynthetic process, and BCCT transporter family: ectC, ectB, EctA, AMF96482.1, AMF96787.1
Mixed, incl. Aldehyde dehydrogenase [NAD(P)+] activity, and Arginine and proline metabolism: AMF96549.1, AMF96552.1, prpA, aldH, AMF96555.1, AMF96556.1, AMG01009.1, AMG01010.1, AMG01011.1, AMG01012.1, AMG01013.1, AMG01014.1, AMG01015.1
Aldehyde dehydrogenase [NAD(P)+] activity, and DapA-like: AMF96549.1, AMF96552.1, prpA, aldH, AMG01013.1
Mixed, incl. Peptidase M19, and BCCT transporter family: AMG01009.1, AMG01010.1, AMG01011.1, AMG01012.1, AMG01015.1
Aromatic amino acid family catabolic process, and Styrene degradation: maiA, AMF96525.1, AMF96526.1, hppD, AMG00541.1, phhA, AMG00543.1
Mixed, incl. Symporter activity, and Na+/H+ antiporter, NhaC-like, C-terminal: AMF96494.1, AMF96842.1, AMF96926.1, AMF96994.1, AMF97260.1, AMF98001.1, AMF99421.1, AMF98393.1, AMF98470.1, AMF98473.1, dadA, AMF99426.1, AMF98519.1, AMF99033.1, Tet(35), AMF99157.1, AMF99186.1, dsdX, AMF99674.1, sstT, AMF99703.1, putP, brnQ-2, AMG01128.1, AMG01172.1, AMG01233.1, blaCARB, AMG01292.1, AMG01367.1
Mixed, incl. Symport, and Sodium:dicarboxylate symporter: AMF96494.1, AMF96842.1, AMF96926.1, AMF96994.1, AMF97260.1, AMF99421.1, AMF98393.1, AMF98470.1, AMF98473.1, dadA, AMF99426.1, AMF98519.1, AMF99033.1, Tet(35), AMF99674.1, sstT, putP, brnQ-2, AMG01128.1, AMG01172.1, blaCARB, AMG01292.1, AMG01367.1
Sodium:dicarboxylate symporter, and Symport: AMF96494.1, AMF96842.1, AMF96926.1, AMF97260.1, AMF99421.1, AMF98393.1, AMF98470.1, AMF98519.1, AMF99033.1, AMF99674.1, sstT, putP, brnQ-2, AMG01128.1, AMG01367.1
Symport, and Secondary active monocarboxylate transmembrane transporter activity: AMF96494.1, AMF96926.1, AMF98393.1, AMF98470.1, putP
